# Pyrimidine metabolism - Massilia sp. WG5
KEGG pathway masw00240
Organism: Massilia sp. WG5 (Prokaryotes > Bacteria > Betaproteobacteria > Massilia)
Genes are placed on KEGG's reference pathway by orthology. The organism may not use every step.
Class: Metabolism > Nucleotide metabolism

Pyrimidine degradation, uracil => beta-alanine, thymine => 3-aminoisobutanoate (module M00046, complete in this genome):
Step 1: Uracil <=> 5,6-Dihydrouracil. 5,6-Dihydrouracil + NAD+ <=> Uracil + NADH + H+ (R00977, EC 1.3.1.1). Catalysed by dihydropyrimidine dehydrogenase (NAD+) subunit PreT: AM586_06195; dihydropyrimidine dehydrogenase (NAD+) subunit PreA: AM586_06200.
Step 2: 5,6-Dihydrouracil <=> 3-Ureidopropionate. 5,6-Dihydrouracil + H2O <=> 3-Ureidopropionate (R02269, EC 3.5.2.2). Catalysed by dihydropyrimidinase: AM586_06210.
Step 3: 3-Ureidopropionate => beta-Alanine. 3-Ureidopropionate + H2O <=> beta-Alanine + CO2 + Ammonia (R00905, EC 3.5.1.6). Catalysed by beta-ureidopropionase / N-carbamoyl-L-amino-acid hydrolase: AM586_14130, AM586_06215.
Step 4: New starting compound: Thymine <=> (R)-5,6-Dihydrothymine. (R)-5,6-Dihydrothymine + NAD+ <=> Thymine + NADH + H+ (R11026, EC 1.3.1.1). Catalysed by dihydropyrimidine dehydrogenase (NAD+) subunit PreT: AM586_06195; dihydropyrimidine dehydrogenase (NAD+) subunit PreA: AM586_06200.
Step 5: (R)-5,6-Dihydrothymine <=> (R)-3-Ureidoisobutyrate. (R)-5,6-Dihydrothymine + H2O <=> (R)-3-Ureidoisobutyrate (R03055, EC 3.5.2.2). Catalysed by dihydropyrimidinase: AM586_06210.
Step 6: (R)-3-Ureidoisobutyrate => (R)-3-Amino-2-methylpropanoate. (R)-3-Ureidoisobutyrate + H2O <=> (R)-3-Amino-2-methylpropanoate + CO2 + Ammonia (R04666, EC 3.5.1.6). Catalysed by beta-ureidopropionase / N-carbamoyl-L-amino-acid hydrolase: AM586_14130, AM586_06215.

Pyrimidine deoxyribonucleotide biosynthesis, UDP => dTTP (module M00938, complete in this genome):
Step 1: UDP => dUDP. dUDP + Thioredoxin disulfide + H2O <=> Thioredoxin + UDP (R02018, EC 1.17.4.1). Catalysed by ribonucleoside-diphosphate reductase alpha chain: AM586_24470; ribonucleoside-diphosphate reductase beta chain: AM586_24465.
Step 2: dUDP <=> dUTP. ATP + dUDP <=> ADP + dUTP (R02331, EC 2.7.4.6). Catalysed by nucleoside-diphosphate kinase: AM586_20505.
Step 3: dUTP => dUMP. dUTP + H2O <=> dUMP + Diphosphate (R02100, EC 3.6.1.23). Catalysed by dUTP diphosphatase: AM586_22665.
Step 4: dUMP => dTMP. dUMP + 5,10-Methylenetetrahydrofolate <=> Dihydrofolate + dTMP (R02101, EC 2.1.1.45). Catalysed by thymidylate synthase: AM586_13705.
Step 5: dTMP => dTDP. ATP + dTMP <=> ADP + dTDP (R02094, EC 2.7.4.9). Catalysed by dTMP kinase: tmk (AM586_14625).
Step 6: dTDP <=> dTTP. ATP + dTDP <=> ADP + dTTP (R02093, EC 2.7.4.6). Catalysed by nucleoside-diphosphate kinase: AM586_20505.

Pyrimidine ribonucleotide biosynthesis, UMP => UDP/UTP,CDP/CTP (module M00052, complete in this genome):
Step 1: UMP <=> UDP. ATP + UMP <=> ADP + UDP (R00158, EC 2.7.4.22). Catalysed by uridylate kinase: AM586_17070.
Step 2: UDP <=> UTP. ATP + UDP <=> ADP + UTP (R00156, EC 2.7.4.6). Catalysed by nucleoside-diphosphate kinase: AM586_20505.
Step 3: UTP => CTP. ATP + UTP + Ammonia <=> ADP + Orthophosphate + CTP (R00571, EC 6.3.4.2). Catalysed by CTP synthase: pyrG (AM586_21525). Alternatively: ATP + UTP + L-Glutamine + H2O <=> ADP + Orthophosphate + CTP + L-Glutamate (R00573, EC 6.3.4.2). Catalysed by CTP synthase: pyrG.
Step 4: CTP <=> CDP. ATP + CDP <=> ADP + CTP (R00570, EC 2.7.4.6). Catalysed by nucleoside-diphosphate kinase: AM586_20505.

Deoxyribonucleotide biosynthesis, ADP/GDP/CDP/UDP => dATP/dGTP/dCTP/dUTP (module M00053, complete in this genome):
Step 1: ADP => dADP. dADP + Thioredoxin disulfide + H2O <=> Thioredoxin + ADP (R02017, EC 1.17.4.1). Catalysed by ribonucleoside-diphosphate reductase alpha chain: AM586_24470; ribonucleoside-diphosphate reductase beta chain: AM586_24465.
Step 2: dADP => dATP. ATP + dADP <=> ADP + dATP (R01137, EC 2.7.4.6). Catalysed by nucleoside-diphosphate kinase: AM586_20505.
Step 3: New starting compound: GDP => dGDP. dGDP + Thioredoxin disulfide + H2O <=> GDP + Thioredoxin (R02019, EC 1.17.4.1). Catalysed by ribonucleoside-diphosphate reductase alpha chain: AM586_24470; ribonucleoside-diphosphate reductase beta chain: AM586_24465.
Step 4: dGDP => dGTP. ATP + dGDP <=> ADP + dGTP (R01857, EC 2.7.4.6). Catalysed by nucleoside-diphosphate kinase: AM586_20505.
Step 5: New starting compound: CDP => dCDP. dCDP + Thioredoxin disulfide + H2O <=> Thioredoxin + CDP (R02024, EC 1.17.4.1). Catalysed by ribonucleoside-diphosphate reductase alpha chain: AM586_24470; ribonucleoside-diphosphate reductase beta chain: AM586_24465.
Step 6: dCDP <=> dCTP. ATP + dCDP <=> ADP + dCTP (R02326, EC 2.7.4.6). Catalysed by nucleoside-diphosphate kinase: AM586_20505.
Step 7: New starting compound: UDP => dUDP. Reaction R02018 (AM586_24470, AM586_24465), as in step 1 of module M00938.
Step 8: dUDP <=> dUTP. Reaction R02331 (AM586_20505), as in step 2 of module M00938.

De novo pyrimidine biosynthesis, glutamine (+ PRPP) => UMP (module M00051, partly present):
Step 1: L-Glutamine => Carbamoyl phosphate. 2 ATP + L-Glutamine + HCO3- + H2O <=> 2 ADP + Orthophosphate + L-Glutamate + Carbamoyl phosphate (R00575, EC 6.3.5.5). Catalysed by carbamoyl-phosphate synthase large subunit: carB (AM586_10740); carbamoyl-phosphate synthase small subunit: AM586_10735.
Step 2: Carbamoyl phosphate => N-Carbamoyl-L-aspartate. Carbamoyl phosphate + L-Aspartate <=> Orthophosphate + N-Carbamoyl-L-aspartate (R01397, EC 2.1.3.2). Catalysed by aspartate carbamoyltransferase catalytic subunit: pyrB (AM586_24280).
Step 3: N-Carbamoyl-L-aspartate <=> (S)-Dihydroorotate. (S)-Dihydroorotate + H2O <=> N-Carbamoyl-L-aspartate (R01993, EC 3.5.2.3). Catalysed by dihydroorotase: AM586_26380, AM586_24275.
Step 4: (S)-Dihydroorotate <=> Orotate. (S)-Dihydroorotate + Quinone <=> Orotate + Hydroquinone (R01868, EC 1.3.5.2). Catalysed by dihydroorotate dehydrogenase: AM586_22715.
Step 5: Orotate + 5-Phospho-alpha-D-ribose 1-diphosphate <=> Orotidine 5'-phosphate. Orotidine 5'-phosphate + Diphosphate <=> Orotate + 5-Phospho-alpha-D-ribose 1-diphosphate (R01870, EC 2.4.2.10). Catalysed by orotate phosphoribosyltransferase: AM586_04790.
Step 6: Orotidine 5'-phosphate => UMP. Orotidine 5'-phosphate <=> UMP + CO2 (R00965, EC 4.1.1.23). Catalysed by orotidine-5'-phosphate decarboxylase: pyrF (AM586_07445).

Further reactions:
  3-Oxopropanoate => 3-Hydroxypropanoate. 3-Hydroxypropanoate + NADP+ <=> 3-Oxopropanoate + NADPH + H+ (R09289, EC 1.1.1.-). Catalysed by 3-hydroxy acid dehydrogenase / malonic semialdehyde reductase: AM586_09355.
  Uracil => UMP. UMP + Diphosphate <=> Uracil + 5-Phospho-alpha-D-ribose 1-diphosphate (R00966, EC 2.4.2.9). Catalysed by uracil phosphoribosyltransferase: AM586_13810; pyrimidine operon attenuation protein / uracil phosphoribosyltransferase: AM586_24285.
  UMP => Uridine. UMP + H2O <=> Uridine + Orthophosphate (R00963, EC 3.1.3.5). Catalysed by 5'-nucleotidase: AM586_05970, AM586_09305; 5'/3'-nucleotidase: AM586_20550.
  Uridine => UMP. ATP + Uridine <=> ADP + UMP (R00964, EC 2.7.1.48). Catalysed by uridine kinase: AM586_09120.
  Uracil <=> Pseudouridine 5'-phosphate. Uracil + D-Ribose 5-phosphate <=> Pseudouridine 5'-phosphate + H2O (R01055, EC 4.2.1.70). Catalysed by pseudouridylate synthase: AM586_06070.
  UMP => Uracil. UMP + H2O <=> Uracil + D-Ribose 5-phosphate (R12955, EC 3.2.2.10). Catalysed by pyrimidine/purine-5'-nucleotide nucleosidase: AM586_13560.
  Uridine => UMP. UTP + Uridine <=> UDP + UMP (R00967). Catalysed by uridine kinase: AM586_09120.
  Uridine => UMP. GTP + Uridine <=> GDP + UMP (R00968, EC 2.7.1.48). Catalysed by uridine kinase: AM586_09120.
  Uridine => UMP. ITP + Uridine <=> IDP + UMP (R00970). Catalysed by uridine kinase: AM586_09120.
  Uridine => UMP. dGTP + Uridine <=> dGDP + UMP (R01880). Catalysed by uridine kinase: AM586_09120.
  Uridine => UMP. dTTP + Uridine <=> dTDP + UMP (R02097). Catalysed by uridine kinase: AM586_09120.
  Uridine => UMP. dCTP + Uridine <=> dCDP + UMP (R02327). Catalysed by uridine kinase: AM586_09120.
  Uridine => UMP. dUTP + Uridine <=> dUDP + UMP (R02332). Catalysed by uridine kinase: AM586_09120.
  dUMP => dUDP. ATP + dUMP <=> ADP + dUDP (R02098, EC 2.7.4.9). Catalysed by dTMP kinase: tmk.
  dUMP => Deoxyuridine. dUMP + H2O <=> Deoxyuridine + Orthophosphate (R02102, EC 3.1.3.5, 3.1.3.89). Catalysed by 5'-nucleotidase: AM586_05970, AM586_09305; 5'/3'-nucleotidase: AM586_20550; 5'-nucleotidase: AM586_18045.
  Deoxyuridine => dUMP. ATP + Deoxyuridine <=> ADP + dUMP (R02099, EC 2.7.1.21). Catalysed by thymidine kinase: AM586_13125.
  Deoxyuridine <=> Uracil. Deoxyuridine + Orthophosphate <=> Uracil + 2-Deoxy-D-ribose 1-phosphate (R02484, EC 2.4.2.4). Catalysed by thymidine phosphorylase: AM586_06100.
  dTMP => Thymidine. dTMP + H2O <=> Thymidine + Orthophosphate (R01569, EC 3.1.3.5, 3.1.3.89). Catalysed by 5'-nucleotidase: AM586_05970, AM586_09305; 5'/3'-nucleotidase: AM586_20550; 5'-nucleotidase: AM586_18045.
  Thymidine => dTMP. ATP + Thymidine <=> ADP + dTMP (R01567, EC 2.7.1.21). Catalysed by thymidine kinase: AM586_13125.
  dTMP => Thymine. dTMP + H2O <=> Thymine + 2-Deoxy-D-ribose 1-phosphate (R12956, EC 3.2.2.10). Catalysed by pyrimidine/purine-5'-nucleotide nucleosidase: AM586_13560.
  Thymidine <=> Thymine + 2-Deoxy-D-ribose 1-phosphate. Thymidine + Orthophosphate <=> Thymine + 2-Deoxy-D-ribose 1-phosphate (R01570, EC 2.4.2.4). Catalysed by thymidine phosphorylase: AM586_06100.
  dTTP => dTMP. dTTP + H2O <=> dTMP + Diphosphate (R11323, EC 3.6.1.-). Catalysed by nucleoside triphosphate pyrophosphatase: AM586_23615.
  UTP => UMP. UTP + H2O <=> UMP + Diphosphate (R00662, EC 3.6.1.-). Catalysed by nucleoside triphosphate pyrophosphatase: AM586_23615.
  CTP => CMP. CTP + H2O <=> CMP + Diphosphate (R00515, EC 3.6.1.-). Catalysed by nucleoside triphosphate pyrophosphatase: AM586_23615.
  CMP => Cytosine. CMP + H2O <=> Cytosine + D-Ribose 5-phosphate (R00510, EC 3.2.2.10). Catalysed by pyrimidine/purine-5'-nucleotide nucleosidase: AM586_13560.
  Cytosine => Uracil. Cytosine + H2O <=> Uracil + Ammonia (R00974, EC 3.5.4.1). Catalysed by cytosine/creatinine deaminase: AM586_23405.
  Cytidine => CMP. ATP + Cytidine <=> ADP + CMP (R00513, EC 2.7.1.48). Catalysed by uridine kinase: AM586_09120.
  CMP => Cytidine. CMP + H2O <=> Cytidine + Orthophosphate (R00511, EC 3.1.3.5). Catalysed by 5'-nucleotidase: AM586_05970, AM586_09305; 5'/3'-nucleotidase: AM586_20550.
  Cytidine => CMP. UTP + Cytidine <=> UDP + CMP (R00516). Catalysed by uridine kinase: AM586_09120.
  CMP <=> CDP. ATP + CMP <=> ADP + CDP (R00512, EC 2.7.4.25). Catalysed by CMP/dCMP kinase: AM586_08295.
  dCMP => Deoxycytidine. dCMP + H2O <=> Deoxycytidine + Orthophosphate (R01664, EC 3.1.3.5, 3.1.3.89). Catalysed by 5'-nucleotidase: AM586_05970, AM586_09305; 5'/3'-nucleotidase: AM586_20550; 5'-nucleotidase: AM586_18045.
  dCMP <=> dCDP. ATP + dCMP <=> ADP + dCDP (R01665, EC 2.7.4.25). Catalysed by CMP/dCMP kinase: AM586_08295.
  2'-Deoxy-5-hydroxymethylcytidine-5'-diphosphate => 2'-Deoxy-5-hydroxymethylcytidine-5'-triphosphate. 2'-Deoxy-5-hydroxymethylcytidine-5'-diphosphate + ATP <=> 2'-Deoxy-5-hydroxymethylcytidine-5'-triphosphate + ADP (R00139, EC 2.7.4.6). Catalysed by nucleoside-diphosphate kinase: AM586_20505.
  Deoxycytidine => Deoxyuridine. Deoxycytidine + H2O <=> Deoxyuridine + Ammonia (R02485, EC 3.5.4.5). Catalysed by cytidine deaminase: AM586_06105.
  dCTP => dUTP. dCTP + H2O <=> dUTP + Ammonia (R02325, EC 3.5.4.13). Catalysed by dCTP deaminase: dcd (AM586_13680).
  Cytidine => CMP. GTP + Cytidine <=> GDP + CMP (R00517, EC 2.7.1.48). Catalysed by uridine kinase: AM586_09120.
  Cytidine => CMP. dATP + Cytidine <=> dADP + CMP (R01548). Catalysed by uridine kinase: AM586_09120.
  Cytidine => Uridine. Cytidine + H2O <=> Uridine + Ammonia (R01878, EC 3.5.4.5). Catalysed by cytidine deaminase: AM586_06105.
  Cytidine => CMP. dGTP + Cytidine <=> dGDP + CMP (R02091). Catalysed by uridine kinase: AM586_09120.
  Cytidine => CMP. dCTP + Cytidine <=> dCDP + CMP (R02371). Catalysed by uridine kinase: AM586_09120.
  Cytidine => CMP. dUTP + Cytidine <=> dUDP + CMP (R02372). Catalysed by uridine kinase: AM586_09120.
  5-Methylcytosine => Thymine. 5-Methylcytosine + H2O <=> Thymine + Ammonia (R01411, EC 3.5.4.1). Catalysed by cytosine/creatinine deaminase: AM586_23405.
  2',3'-Cyclic UMP => 3'-UMP. 2',3'-Cyclic UMP + H2O <=> 3'-UMP (R03538, EC 3.1.4.16). Catalysed by 2',3'-cyclic-nucleotide 2'-phosphodiesterase / 3'-nucleotidase: AM586_13580.
  3'-UMP => Uridine. 3'-UMP + H2O <=> Uridine + Orthophosphate (R01877, EC 3.1.3.6). Catalysed by 2',3'-cyclic-nucleotide 2'-phosphodiesterase / 3'-nucleotidase: AM586_13580; 5'/3'-nucleotidase: AM586_20550.
  2',3'-Cyclic CMP => 3'-CMP. 2',3'-Cyclic CMP + H2O <=> 3'-CMP (R03929, EC 3.1.4.16). Catalysed by 2',3'-cyclic-nucleotide 2'-phosphodiesterase / 3'-nucleotidase: AM586_13580.
  3'-CMP => Cytidine. 3'-CMP + H2O <=> Cytidine + Orthophosphate (R02370, EC 3.1.3.6). Catalysed by 2',3'-cyclic-nucleotide 2'-phosphodiesterase / 3'-nucleotidase: AM586_13580; 5'/3'-nucleotidase: AM586_20550.

Modules complete in this genome:
  Pyrimidine degradation, uracil => beta-alanine, thymine => 3-aminoisobutanoate (M00046)
  Pyrimidine ribonucleotide biosynthesis, UMP => UDP/UTP,CDP/CTP (M00052)
  Deoxyribonucleotide biosynthesis, ADP/GDP/CDP/UDP => dATP/dGTP/dCTP/dUTP (M00053)
  Pyrimidine deoxyribonucleotide biosynthesis, UDP => dTTP (M00938)
